Pathway: DNA replication - Rothia aeria
KEGG pathway raj03030
Organism: Rothia aeria (Prokaryotes > Bacteria > Actinomycetota > Rothia)
The steps and any description are KEGG's general ones. This genome's genes are matched to them by orthology.
Class: Genetic Information Processing > Replication and repair

Genes:
RA11412_2338: hypothetical protein [K02342; EC 2.7.7.7]
RA11412_1416: DNA polymerase III alpha subunit [K02337; EC 2.7.7.7]
RA11412_0857: DNA polymerase III subunits gamma and tau [K02343; EC 2.7.7.7]
RA11412_0022: DNA polymerase III delta prime subunit [K02341; EC 2.7.7.7]
RA11412_1855: DNA polymerase III delta subunit [K02340; EC 2.7.7.7]
RA11412_0481: DNA polymerase III beta subunit [K02338; EC 2.7.7.7]
RA11412_0442: replicative DNA helicase [K02314; EC 5.6.2.3]
RA11412_1208: DNA primase [K02316; EC 2.7.7.101]
RA11412_0458: single-stranded DNA-binding protein [K03111]
RA11412_1609: single-stranded DNA-binding protein [K03111]
RA11412_0130: ribonuclease HI [K03469; EC 3.1.26.4]
RA11412_1613: ribonuclease HII [K03470; EC 3.1.26.4]
RA11412_1180: DNA ligase [K01972; EC 6.5.1.2]
